DNA replication in Rugamonas brunnea

Class: Genetic information processing. Proteins placed by automatic annotation (unreviewed entries).

Member: ribonucleoside-diphosphate reductase (EC 1.17.4.1). Genes: H3H37_17615 (A0A7W2ICZ6), H3H37_17610 (A0A7W2ID28)
  a 2'-deoxyribonucleoside 5'-diphosphate + [thioredoxin]-disulfide + H2O = a ribonucleoside 5'-diphosphate + [thioredoxin]-dithiol [RHEA:23252]
